# Biosynthesis of siderophore group nonribosomal peptides - Amycolatopsis orientalis
KEGG pathway aori01053
Organism: Amycolatopsis orientalis (Prokaryotes > Bacteria > Actinomycetota > Amycolatopsis)
Projected from a reference pathway through KEGG orthologs, so not all of it need apply to this organism.
Class: Metabolism > Metabolism of terpenoids and polyketides

[Reactions]
Chorismate <=> Isochorismate (R01717, EC 5.4.4.2). Catalysed by isochorismate synthase: SD37_04585.
2,3-Dihydroxybenzoate => Enterochelin. 6 ATP + 3 2,3-Dihydroxybenzoate + 3 L-Serine <=> Enterochelin + 6 AMP + 6 Diphosphate (R07644, EC 6.3.2.14). Catalysed by 2,3-dihydroxybenzoate---[aryl-carrier protein] ligase: SD37_07355, SD37_10185.
Isochorismate => Salicylate. Isochorismate <=> Salicylate + Pyruvate (R06602, EC 4.2.99.21). Catalysed by salicylate synthetase: SD37_07295, SD37_10115.

[Other genes on the map]
SD37_07330: non-ribosomal peptide synthetase [K12240; EC 6.2.1.69]
SD37_10150: non-ribosomal peptide synthetase [K12240; EC 6.2.1.69]
SD37_07300: thiazolinyl imide reductase [K12241]
SD37_10120: thiazolinyl imide reductase [K12241]
